Clusters of the STRING functional association network
Organism: Clostridium novyi NT

Cell differentiation: ABK62261.1, gpr, ABK61974.1, ABK61435.1, ABK61117.1, spoIIID, ABK62525.1, ABK62117.1, ABK62526.1, ABK62527.1, ABK62528.1, ABK62630.1, ABK60449.1, ABK61035.1, ABK61991.1, spoIIAB, ABK61143.1, ABK60787.1, ABK62164.1, ABK60880.1, ABK61524.1, ABK60776.1, ABK61191.1, ABK61855.1, ABK60375.1, ABK60578.1, ABK61000.1, ABK61591.1, ABK60602.1, ABK61161.1, ABK60574.1, ABK61150.1, ABK60597.1, ABK61238.1, ABK61443.1, ABK60510.1, ABK61327.1
Sporulation: ABK62261.1, gpr, spoIIID, ABK62525.1, ABK60449.1, ABK61035.1, ABK61991.1, spoIIAB, ABK61143.1, ABK60787.1, ABK62164.1, ABK60880.1, ABK61524.1, ABK60776.1, ABK61191.1, ABK61855.1, ABK60375.1, ABK60578.1, ABK61000.1, ABK61591.1, ABK60602.1, ABK61161.1, ABK60574.1, ABK61150.1, ABK60597.1, ABK61238.1, ABK61443.1
Sporulation, and RNA polymerase sigma-B/F/G type: ABK62261.1, gpr, spoIIID, ABK62525.1, ABK60449.1, ABK61035.1, ABK61991.1, spoIIAB, ABK61143.1, ABK60787.1, ABK62164.1, ABK60880.1, ABK60602.1, ABK61161.1, ABK60574.1, ABK61150.1, ABK60597.1, ABK61238.1, ABK61443.1
Mixed, incl. Sporulation, and RNA polymerase sigma-70: ABK62261.1, gpr, spoIIID, ABK62525.1, ABK60449.1, ABK61035.1, ABK60602.1, ABK61161.1, ABK61150.1, ABK60597.1, ABK61238.1, ABK61443.1
Sporulation, and Zymogen: ABK62261.1, gpr, ABK60602.1, ABK61161.1, ABK61150.1
Mixed, incl. SpoVA, and STAS domain: ABK61991.1, spoIIAB, ABK61143.1, ABK60787.1, ABK62164.1, ABK60880.1
Stage III sporulation protein AC/AD family, and Sporulation: ABK61524.1, ABK60776.1, ABK61191.1, ABK61855.1, ABK60375.1, ABK60578.1
Spore germination: ABK61974.1, ABK61435.1, ABK61117.1, ABK62117.1, ABK62526.1, ABK62527.1, ABK62528.1
Cell Wall Hydrolase, and Chitin binding: ABK62524.1, ABK60867.1, ABK60562.1, ABK60717.1, ABK60508.1
Carboxypeptidase, and Sporulation protein YtfJ: ABK61910.1, ponA, ABK60887.1, ABK61533.1, ABK61925.1, ABK60651.1, ABK61073.1
Mixed, incl. Protein of unknown function DUF1657, and Putative manganese efflux pump: ABK60432.1, ABK62347.1, ABK62492.1, ABK62635.1, ABK61116.1, ABK61973.1
Mostly uncharacterized, incl. Spore coat protein S-like, and Tetratricopeptide-like helical domain superfamily: ABK62247.1, ABK60851.1, ABK62282.1, ABK62476.1, ABK62530.1, ABK62531.1, ABK62532.1, ABK61313.1, ABK62533.1, ABK62541.1, ABK62542.1, ABK60720.1, ABK62543.1, ABK62572.1, ABK61784.1, ABK62592.1, ABK61760.1, ABK62627.1, ABK62628.1, ABK61649.1, ABK62055.1, ABK61634.1, ABK60530.1, ABK60856.1, ABK61684.1, ABK61053.1, ABK62081.1, ABK61642.1, ABK61994.1, ABK60608.1, ABK61139.1, ABK61948.1, ABK60846.1, ABK60451.1, ABK62067.1, ABK60600.1, ABK60536.1, ABK60532.1, ABK61997.1, ABK60423.1, ABK60721.1, ABK62193.1, ABK61134.1, ABK60450.1, ABK60593.1, ABK62114.1, ABK62031.1, ABK61269.1, ABK61827.1, ABK61486.1, ABK61248.1, ABK61299.1
Mixed, incl. Spore coat protein S-like, and Tetratricopeptide-like helical domain superfamily: ABK62247.1, ABK60851.1, ABK62282.1, ABK62476.1, ABK62530.1, ABK62531.1, ABK62532.1, ABK61313.1, ABK62533.1, ABK62541.1, ABK62542.1, ABK60720.1, ABK62543.1, ABK62572.1, ABK61784.1, ABK62592.1, ABK61760.1, ABK62627.1, ABK62628.1, ABK62055.1, ABK62081.1, ABK61642.1, ABK61994.1, ABK60608.1, ABK61139.1, ABK61948.1, ABK60846.1, ABK60451.1, ABK62067.1, ABK60600.1, ABK60536.1, ABK60532.1, ABK61997.1, ABK60423.1, ABK60721.1, ABK62193.1, ABK61134.1, ABK60450.1, ABK60593.1, ABK62114.1, ABK62031.1, ABK61269.1, ABK61827.1, ABK61486.1, ABK61248.1, ABK61299.1
Mixed, incl. Spore coat protein S-like, and Tetratricopeptide-like helical domain superfamily: ABK62247.1, ABK62476.1, ABK62530.1, ABK62531.1, ABK62532.1, ABK61313.1, ABK62533.1, ABK62541.1, ABK62542.1, ABK60720.1, ABK62543.1, ABK61784.1, ABK62592.1, ABK62627.1, ABK62628.1, ABK62055.1, ABK61994.1, ABK60608.1, ABK61139.1, ABK61948.1, ABK60846.1, ABK60451.1, ABK62067.1, ABK60600.1, ABK60536.1, ABK60532.1, ABK61997.1, ABK60450.1, ABK62114.1, ABK62031.1, ABK61269.1, ABK61827.1, ABK61486.1, ABK61248.1
Mixed, incl. Spore coat protein S-like, and Tetratricopeptide repeat: ABK62247.1, ABK62476.1, ABK62530.1, ABK62541.1, ABK62542.1, ABK60720.1, ABK62543.1, ABK61784.1, ABK62592.1, ABK62627.1, ABK62628.1, ABK62055.1, ABK60846.1, ABK60451.1, ABK62067.1, ABK60600.1, ABK60536.1, ABK60532.1, ABK61997.1, ABK60450.1, ABK62114.1, ABK62031.1, ABK61269.1, ABK61827.1, ABK61486.1, ABK61248.1
Mixed, incl. Spore coat protein S-like, and Tetratricopeptide repeat: ABK62247.1, ABK62476.1, ABK62530.1, ABK62541.1, ABK62542.1, ABK60720.1, ABK62543.1, ABK61784.1, ABK62592.1, ABK60846.1, ABK60451.1, ABK62067.1, ABK60600.1, ABK60536.1, ABK61997.1, ABK60450.1, ABK62114.1, ABK62031.1, ABK61269.1, ABK61486.1, ABK61248.1
Mixed, incl. Spore coat protein S-like, and Glycosyltransferase Family 4: ABK62247.1, ABK62530.1, ABK62541.1, ABK62542.1, ABK60720.1, ABK62543.1, ABK61784.1, ABK62592.1, ABK60450.1, ABK62114.1, ABK61269.1, ABK61248.1
Mixed, incl. Sporulation protein YlmC/YmxH, and Aminoglycoside phosphotransferase: ABK62247.1, ABK62530.1, ABK62592.1, ABK60450.1, ABK62114.1, ABK61248.1
Intrinsic component of the cytoplasmic side of the plasma membrane, and TPR repeat: ABK62476.1, ABK60600.1, ABK60536.1, ABK61997.1, ABK62031.1
RNA polymerase: rpoB, rpoC, rpoA, ABK61114.1, rpoZ
Mixed, incl. Primosome complex, and ELP3/YhcC: ABK62081.1, ABK61642.1, ABK62193.1, ABK61134.1, ABK60593.1, ABK61299.1
Mixed, incl. Peptidase S16, active site, and Protein of unknown function DUF1256: ABK61649.1, ABK61634.1, ABK60530.1, ABK60856.1, ABK61684.1, ABK61053.1
Mixed, incl. RNase_H superfamily, and MnmG, N-terminal domain: ABK60705.1, ABK60409.1, ABK61573.1, ABK61911.1, ABK61329.1, gidA-2
Mixed, incl. Endospore-forming forespore, and Peptidase S1C: purR, spoVG, ABK61076.1, ABK61119.1, ABK60592.1, pth, mfd, ABK61043.1, ABK62112.1, ABK61601.1, ABK61309.1, ABK61969.1, ABK60622.1, ABK61175.1, eif2A
Mixed, incl. Peptidase S1C, and UvrB, interaction domain: ABK61076.1, ABK61119.1, ABK60592.1, pth, mfd, ABK61043.1
Mixed, incl. Endospore-forming forespore, and UTP metabolic process: ABK62112.1, ABK61601.1, ABK61309.1, ABK61969.1, ABK60622.1, ABK61175.1
Mixed, incl. FAD dependent protein, and Diadenylate cyclase activity: ABK62101.1, ABK60714.1, dacA, ABK61862.1, ABK60522.1
Mixed, incl. Chitin binding, and FlhB HrpN YscU SpaS Family: ABK60788.1, ABK60534.1, ABK61839.1, ABK60583.1, ABK61570.1, ABK61579.1
Mixed, incl. ELP3/YhcC, and Creatinase/Aminopeptidase P/Spt16, N-terminal: ABK61709.1, ABK62213.1, comB, ABK61201.1, ABK61377.1, ABK60893.1, ABK61747.1
Mixed, incl. Cell surface, and Transglutaminase-like superfamily: ABK61113.1, ABK61049.1, ABK60512.1, ABK61361.1, ABK61404.1, ABK60993.1, ABK60576.1
Mixed, incl. Sodium:neurotransmitter symporter, and Peroxidase activity: ABK60756.1, ABK60474.1, ABK62598.1, ABK61271.1, ABK60737.1, ABK62641.1, ABK61549.1, ABK61352.1, ABK61875.1, ABK61199.1, ABK61765.1, ABK61221.1, ABK60814.1, ABK61394.1
Mixed, incl. Peroxidase activity, and Extracellular region: ABK61352.1, ABK61875.1, ABK61199.1, ABK61765.1, ABK61221.1, ABK60814.1
Mixed, incl. Ribosomal RNA adenine methyltransferase KsgA/Erm, and RNA polymerase sigma-70 like: ABK60756.1, ABK60474.1, ABK62598.1, ABK61271.1, ABK60737.1
Mostly uncharacterized, incl. Glucan metabolic process, and Putative amidase domain: ABK60738.1, ABK62599.1, ABK60780.1, ABK61840.1, ABK62045.1, ABK61006.1, ABK60541.1, ABK61007.1, ABK62166.1, ABK61552.1, ABK60424.1, recX, ABK61488.1, ABK61071.1, ABK61913.1, ABK60475.1
Mixed, incl. Glucan metabolic process, and Regulation of response to stress: ABK60738.1, ABK62166.1, ABK61552.1, ABK60424.1, recX, ABK61488.1
Mixed, incl. ParB/Sulfiredoxin superfamily, and ABC transporter-like, conserved site: ABK62599.1, ABK60780.1, ABK61071.1, ABK61913.1, ABK60475.1
Cilium, and Bacterial-type flagellum organization: fliM, ABK61949.1, ABK62100.1, ABK61848.1, ABK61399.1, fliW, csrA, ABK61100.1, fliS, ABK61983.1, fliC, fliC-2, ABK61062.1, ABK61728.1, flgB, flgC, fliE, fliF, fliG, ABK60831.1, ABK60415.1, ABK61906.1, ABK61477.1, flgD, flgE, ABK61355.1, motA, ABK60771.1, ABK60758.1, ABK61317.1, fliP, fliQ, flhB, flhA, ABK61635.1, ABK61501.1, ABK60895.1, ABK61448.1, ABK60692.1, ABK61112.1, flgG, ABK61595.1
Flagellar assembly: fliM, ABK61949.1, ABK62100.1, ABK61848.1, ABK61399.1, fliW, csrA, ABK61100.1, fliS, ABK61983.1, fliC, fliC-2, ABK61062.1, ABK61728.1, flgB, flgC, fliE, fliF, fliG, ABK60831.1, ABK60415.1, ABK61906.1, ABK61477.1, flgD, flgE, motA, ABK60771.1, ABK60758.1, ABK61317.1, fliP, fliQ, flhB, flhA, ABK61448.1, flgG, ABK61595.1
Flagellar assembly: fliM, ABK61949.1, flgB, flgC, fliE, fliF, fliG, ABK60831.1, ABK60415.1, ABK61906.1, ABK61477.1, flgD, flgE, motA, ABK60771.1, ABK60758.1, ABK61317.1, fliP, fliQ, flhB, flhA, flgG, ABK61595.1
Bacterial-type flagellum basal body, and Bacterial flagellum biogenesis: fliM, ABK61949.1, flgB, flgC, fliE, fliF, fliG, flgD, flgE, motA, ABK60771.1, fliP, fliQ, flhB, flhA, flgG, ABK61595.1
